# NAC069 targets

Organism: Arabidopsis thaliana
Source: PlantRegMap
Method: promoter scan with the factor's binding motif, no further support

Genes with the motif in their promoter (446):
CYP94D1, AT1G52565, AT4G16015, AT4G10420, MAP1D, ERD14, AT5G33355, AT2G19700, CRK18, AT5G24750, AT3G48220, cPT9, AT5G52930, AT1G51055, AT5G60400, AT1G66780, SEP2, AT4G00840, TOC75-III, EDA12, AT4G05270, AT1G34050, AT3G30840, AT3G22080, AT5G53592,
AT1G55205, AT5G54450, AT2G14800, AT1G26350, AT2G26450, AT1G61880, GAE2, ACYB-2, AT5G54148, AT5G04267, AT2G21640, PERK12, AT5G28190, AT3G20220, AT3G09020, AT4G12280, AT5G58210, AT1G49980, AT4G05620, AT4G17180, LGT8, AT2G40990, AT4G04925, AT5G46530, AT5G51812,
AT1G66930, AT3G17626, CYP96A11, AT2G30150, AT5G54550, AT1G03440, AT1G72130, AT2G35605, AT5G51830, AT1G17910, AT1G10790, ZIP4, AT1G53030, AT4G03590, GSTF4, AT1G24159, AT4G00040, AT4G22720, AT5G54420, CYP94D2, EP1, AT5G06940, AT5G61050, AT2G23400, ALAAT2,
AT1G18060, AT5G55150, AT1G22510, AT3G58380, AT1G57565, AT4G05265, AT1G30660, rbcL, ABCG26, MYB16, LrgB, CPK20, AT5G44265, CYP71A21, AT2G02890, COL1, AT2G13273, AT1G11572, ARPC3, AT1G05990, AT2G04050, AT1G28610, AT1G15350, AT5G26300, AT5G54350,
AT2G37310, TT16, RAC3, AT1G57690, ACR4, CYP96A14P, AT1G69630, AT4G32785, AT1G21470, AT4G09220, PHB5, AT3G62260, ABC4, UBC25, AT5G67640, AT3G19508, AT4G08550, CSLB02, ACR6, AT3G03510, AT4G30872, AT4G35733, AT5G12280, PBD1, AT5G42200,
AT2G32340, AT4G25920, AT3G05327, AT3G20280, AT1G69325, AT1G10320, AT3G62850, AT2G23834, AT1G62820, MYB86, U6-29, AT3G50674, AT5G08565, AT5G63690, AT3G05350, AT5G10050, AT1G53815, AT1G65140, AT1G43810, AT3G44230, AT3G52260, AT5G09370, AT1G20750, AT1G29010, AT3G46901,
AT3G42155, GER1, NAC045, AT5MAT, CAND1, CASP5, AT1G14688, FRO4, AT4G11770, AT1G49938, AT1G12020, TIM50, AT1G26410, AT1G33925, AT5G22730, XTH18, AT4G25930, PHYB, AT3G53980, PAD2, AT4G02489, AT1G20760, AT2G36780, AT5G54240, CYP96A8,
AT4G04690, SVL2, UVI4-LIKE, ASP2, GUN5, RLP36, RAB6A, AT5G31412, AT3G46700, AT2G44925, AT5G06970, AT3G16851, AT2G23890, iPGAM1, AT2G41640, ATL1F, AT4G21020, AT4G18540, AT5G26760, SCRL25, TBL23, MNS2, ACT9, AT1G49900, AT1G77890,
AT1G05240, AT5G37010, PLA2-GAMMA, AT2G20350, AT5G11400, AGO2, CYP71A22, AT3G46750, AT5G27010, AT1G70782, FLA6, sks14, AT2G03130, AT4G22820, AT5G17830, AT1G51030, ATZW10, AT3G21130, AT1G80320, AT4G14260, AT2G27950, AT3G44760, AT2G47690, AT4G19800, AT4G32060,
AT1G12630, AT5G24050, AT5G40080, GH9B5, AT4G09270, AT1G07860, AT1G69470, CYCA3;3, CDPK6, TOC159, NDR1, PP2-B12, AT5G51360, AT1G13195, AT1G65170, XIE, AT2G23830, UBP14, AT3G10986, AT3G44180, EMB1895, NCED9, AT5G42410, PUM16, AT3G54130,
AT3G21790, AT4G17200, AT1G09400, VAG2, AT3G44580, AT5G54360, AT1G08005, AT2G32600, PMH2, AT1G09410, ST4C, HTA10, AT3G47040, AT5G28010, KRP6, AT3G61080, AT3G14700, AT5G37420, AT2G31862, NTL, AT3G17845, AT4G36980, NPY3, AT1G55390, SCPL11,
AT5G42053, GGPS6, hemb2, BRXL1, AT2G18196, AT5G35690, AT1G51035, AT1G10330, ZCF37, AT1G73170, AT5G66670, AT1G05925, AT5G01720, AT4G10430, AT1G69460, AT3G13500, AT5G65274, AT4G08740, AT2G20760, AT3G20180, AT2G41473, RNR1, AT4G25580, AT2G02970, XTH17,
AT1G62935, MOL1, AT1G05930, AT2G28970, AT3G28610, AT2G33796, PLA2A, AT5G05480, SYP112, AT3G55190, ATCSLA15, FBS3, AT1G65130, AT3G02590, UGE5, AT1G67600, GIF3, AT4G37409, AT3G28510, AT1G17310, AT1G13310, AT3G58430, AT5G54560, AT2G22360, AT1G53370,
AT4G39952, AT2G31010, AT5G48710, AT1G28700, AT3G57970, AT1G17960, AT5G06165, GATB, AT5G39000, AT2G47680, AT5G35640, HEN2, CEN2, AT4G02880, AT5G52940, AT3G09510, AT5G15853, AT2G24860, AT4G08730, CSLB01, AT2G12170, AT5G37160, AT3G13830, AT5G35631, AT1G05670,
AT1G70780, TAF11b, AT5G28520, AT2G37320, AT2G30945, AT2G27700, AT4G39753, AT1G53366, AT2G10340, MGE1, AT5G43390, AT3G45955, SUC9, SAG101, GSTU2, AT4G20200, AT3G24850, AT1G11810, AT5G41780, AT1G62170, AT5G38240, AT1G50890, AT1G35330, AHBP-1B, AT5G40140,
AT3G27900, AT1G09920, AT2G18190, BIN4, AT1G73480, HINT 2, AT3G43829, TCP5, AT1G21528, EMB1270, DEG3, AT3G47660, PRMT10, SCL13, AT4G01023, AT5G24640, FPS2, SCRL1, AT3G52830, AT2G15670, AT5G38396, RHD1, GATA10, MEE12, RR20,
AT3G55700, ADF2, AT5G10980, AT1G16290, PEX11E, AT3G15040, AT3G23350, AT1G75170, AT5G01320, AT3G53490, AT4G26350, AT4G10955, AT4G00234, AT4G10112, CRR4, AT2G33200, MIR394a, AT3G59170, AT5G62820, AT4G11990, AT1G43145, AT1G05700, ABCC15, AT4G16095, PEX11C,
DES-1-LIKE, PLL5, AT4G33900, AT5G41740, AT4G17700, SCAR4, AT5G27020, TIM, BIGYIN, AT3G61678, AT5G37200, AT3G44620, ATSAC1B, CRK5, CYP81D3, CPK5, ATL8, AT5G11370, AT1G53820, AT5G27967, AT4G13680

Transcription factor gene: AT4G01550
Family: NAC
Product: NAC domain containing protein 69
